Coenzyme metabolism > iron-sulfur cluster assembly machinery > cytosolic CIA system > assembly phase > scaffold protein (NBP35)
Punica granatum, MapMan bin assignment (PLAZA 5.0)

Identifier: 7.11.3.1.2
Parent bin: Coenzyme metabolism > iron-sulfur cluster assembly machinery > cytosolic CIA system > assembly phase

Genes assigned to this bin (1):
- PGR142G3649
